Chorismate biosynthesis in Enterocloster clostridioformis

Class: Metabolic intermediate biosynthesis. Proteins placed by automatic annotation (unreviewed entries).

Sub-pathway: chorismate from D-erythrose 4-phosphate and phosphoenolpyruvate
Step 1 of 7: 3-deoxy-7-phosphoheptulonate synthase (EC 2.5.1.54). Genes: aroG (NCTC11224_03234, A0A2X2UMR2)
  D-erythrose 4-phosphate + phosphoenolpyruvate + H2O = 7-phospho-2-dehydro-3-deoxy-D-arabino-heptonate + phosphate [RHEA:14717]
Step 2 of 7: 3-dehydroquinate synthase (EC 4.2.3.4). Genes: aroB (NCTC11224_05553, A0A174C158)
  7-phospho-2-dehydro-3-deoxy-D-arabino-heptonate = 3-dehydroquinate + phosphate [RHEA:21968]
Step 3 of 7: 3-dehydroquinate dehydratase (EC 4.2.1.10). Genes: aroD (NCTC11224_05283, A0A2X2WQY7)
  3-dehydroquinate = 3-dehydroshikimate + H2O [RHEA:21096]
Step 4 of 7: shikimate dehydrogenase (NADP(+)) (EC 1.1.1.25); shikimate kinase (EC 2.7.1.71). Genes: aroE (NCTC11224_05280, A0A174GNI6)
  shikimate + NADP(+) = 3-dehydroshikimate + NADPH + H(+) [RHEA:17737]
  shikimate + ATP = 3-phosphoshikimate + ADP + H(+) [RHEA:13121]
Step 5 of 7: shikimate kinase (EC 2.7.1.71). Genes: aroK (NCTC11224_01102, A0A174K5C4)
  shikimate + ATP = 3-phosphoshikimate + ADP + H(+) [RHEA:13121]
Step 6 of 7: 3-phosphoshikimate 1-carboxyvinyltransferase (EC 2.5.1.19). Genes: aroA1 (NCTC11224_02042, A0A2X2UFI3)
  3-phosphoshikimate + phosphoenolpyruvate = 5-O-(1-carboxyvinyl)-3-phosphoshikimate + phosphate [RHEA:21256]
Step 7 of 7: chorismate synthase (EC 4.2.3.5). Genes: aroC (NCTC11224_00164, A0A2X2THW7)
  5-O-(1-carboxyvinyl)-3-phosphoshikimate = chorismate + phosphate [RHEA:21020]
